Organism: Haloglomus irregulare. Proteins placed by automatic annotation (unreviewed entries).

Sub-pathway: AMP from IMP
Step 1 of 2: adenylosuccinate synthase (EC 6.3.4.4). Genes: purA (DP107_12490, A0A554N7G3)
  IMP + L-aspartate + GTP = N(6)-(1,2-dicarboxyethyl)-AMP + GDP + phosphate + 2 H(+) [RHEA:15753]

Pathway: AMP biosynthesis via de novo pathway (purine metabolism) in Haloglomus irregulare.
